Pathway: Tryptophan metabolism - Actinokineospora auranticolor
KEGG pathway aaur00380
Organism: Actinokineospora auranticolor (Prokaryotes > Bacteria > Actinomycetota > Actinokineospora)
The steps and any description are KEGG's general ones. This genome's genes are matched to them by orthology.
Only part of this genome's gene assignments is listed here.
Class: Metabolism > Amino acid metabolism

## Reactions
  3-Hydroxyanthranilate => Cinnavalininate. 2 3-Hydroxyanthranilate + 4 Oxygen <=> Cinnavalininate + 2 Superoxide + 2 Hydrogen peroxide + 2 H+ (R02670, EC 1.11.1.21, 1.11.1.6). Catalysed by catalase: V5P93_004278, V5P93_005237; catalase-peroxidase: katG (V5P93_002417), katG (V5P93_003673).
  Indole-3-acetaldehyde => Indole-3-acetate. Indole-3-acetaldehyde + NAD+ + H2O <=> Indole-3-acetate + NADH + H+ (R02678, EC 1.2.1.3). Catalysed by aldehyde dehydrogenase (NAD+): V5P93_001394.
  (Indol-3-yl)acetamide => Indole-3-acetate. (Indol-3-yl)acetamide + H2O <=> Indole-3-acetate + Ammonia (R03096, EC 3.5.1.4). Catalysed by amidase: V5P93_003868.
  3-Indoleacetonitrile => Indole-3-acetate. 3-Indoleacetonitrile + 2 H2O <=> Indole-3-acetate + Ammonia (R03093, EC 3.5.5.1). Catalysed by nitrilase: V5P93_004269.
  2-Oxoadipate => Glutaryl-CoA. 2-Oxoadipate + CoA + NAD+ <=> Glutaryl-CoA + CO2 + NADH + H+ (R01933, EC 1.2.1.-). Catalysed by dihydrolipoyl dehydrogenase: lpdA (V5P93_001595), lpdA (V5P93_005267).
  Crotonoyl-CoA => (S)-3-Hydroxybutanoyl-CoA. (S)-3-Hydroxybutanoyl-CoA <=> Crotonoyl-CoA + H2O (R03026, EC 4.2.1.17). Catalysed by enoyl-CoA hydratase: V5P93_001639.
  Acetoacetyl-CoA => Acetyl-CoA. 2 Acetyl-CoA <=> CoA + Acetoacetyl-CoA (R00238, EC 2.3.1.9). Catalysed by acetyl-CoA C-acetyltransferase: V5P93_000836, V5P93_005480, V5P93_005882, V5P93_007339.
  5-Hydroxyindoleacetaldehyde => 5-Hydroxyindoleacetate. 5-Hydroxyindoleacetaldehyde + NAD+ + H2O <=> 5-Hydroxyindoleacetate + H+ + NADH (R04903, EC 1.2.1.3). Catalysed by aldehyde dehydrogenase (NAD+): V5P93_001394.
